Citrate cycle (TCA cycle) - Galdieria sulphuraria
KEGG pathway gsl00020
Organism: Galdieria sulphuraria (Eukaryotes > Plants > Red algae > Bangiophyceae)
Genes are placed on KEGG's reference pathway by orthology. The organism may not use every step.
Class: Metabolism > Carbohydrate metabolism

The citrate cycle (TCA cycle, Krebs cycle) is an important aerobic pathway for the final steps of the oxidation of carbohydrates and fatty acids. The cycle starts with acetyl-CoA, the activated form of acetate, derived from glycolysis and pyruvate oxidation for carbohydrates and from beta oxidation of fatty acids. The two-carbon acetyl group in acetyl-CoA is transferred to the four-carbon compound of oxaloacetate to form the six-carbon compound of citrate. In a series of reactions two carbons in citrate are oxidized to CO2 and the reaction pathway supplies NADH for use in the oxidative phosphorylation and other metabolic processes. The pathway also supplies important precursor metabolites including 2-oxoglutarate. At the end of the cycle the remaining four-carbon part is transformed back to oxaloacetate. According to the genome sequence data, many organisms seem to lack genes for the full cycle, but contain genes for specific segments.

Citrate cycle, first carbon oxidation, oxaloacetate => 2-oxoglutarate (module M00010, complete in this genome)
(1) Oxaloacetate + Acetyl-CoA <=> Citrate. Citrate + CoA <=> Acetyl-CoA + H2O + Oxaloacetate (R00351, EC 2.3.3.1). Catalysed by citrate synthase: Gasu_20130, Gasu_29750, Gasu_49600, Gasu_54100, Gasu_62510.
(2) Citrate <=> Isocitrate. Citrate <=> cis-Aconitate + H2O (R01325, EC 4.2.1.3). Catalysed by aconitate hydratase: Gasu_24420. Then: Isocitrate <=> cis-Aconitate + H2O (R01900, EC 4.2.1.3). Catalysed by aconitate hydratase: Gasu_24420. Alternatively: Citrate <=> Isocitrate (R01324, EC 4.2.1.3). Catalysed by aconitate hydratase: Gasu_24420.
(3) Isocitrate => 2-Oxoglutarate. Isocitrate + NADP+ <=> Oxalosuccinate + NADPH + H+ (R01899, EC 1.1.1.42). Catalysed by isocitrate dehydrogenase: Gasu_16070. Then: Oxalosuccinate <=> 2-Oxoglutarate + CO2 (R00268, EC 1.1.1.42). Catalysed by isocitrate dehydrogenase: Gasu_16070. Alternatively: Isocitrate + NADP+ <=> 2-Oxoglutarate + CO2 + NADPH + H+ (R00267, EC 1.1.1.42). Catalysed by isocitrate dehydrogenase: Gasu_16070. Alternatively: Isocitrate + NAD+ <=> 2-Oxoglutarate + CO2 + NADH + H+ (R00709, EC 1.1.1.41). Catalysed by isocitrate dehydrogenase (NAD+): Gasu_48810, Gasu_55090.

Pyruvate oxidation, pyruvate => acetyl-CoA (module M00307, complete in this genome)
(1) Pyruvate + Thiamin diphosphate => 2-(alpha-Hydroxyethyl)thiamine diphosphate. Pyruvate + Thiamin diphosphate <=> 2-(alpha-Hydroxyethyl)thiamine diphosphate + CO2 (R00014, EC 1.2.4.1). Catalysed by pyruvate dehydrogenase E1 component subunit alpha: Gasu_40510, Gasu_46140, odpA (JL72_p112); pyruvate dehydrogenase E1 component subunit beta: Gasu_14450.
(2) 2-(alpha-Hydroxyethyl)thiamine diphosphate + Enzyme N6-(lipoyl)lysine <=> [Dihydrolipoyllysine-residue acetyltransferase] S-acetyldihydrolipoyllysine + Thiamin diphosphate (R03270, EC 1.2.4.1). Catalysed by pyruvate dehydrogenase E1 component subunit alpha: Gasu_40510, Gasu_46140, odpA; pyruvate dehydrogenase E1 component subunit beta: Gasu_14450.
(3) [Dihydrolipoyllysine-residue acetyltransferase] S-acetyldihydrolipoyllysine <=> Acetyl-CoA + Enzyme N6-(dihydrolipoyl)lysine. Acetyl-CoA + Enzyme N6-(dihydrolipoyl)lysine <=> CoA + [Dihydrolipoyllysine-residue acetyltransferase] S-acetyldihydrolipoyllysine (R02569, EC 2.3.1.12). Catalysed by pyruvate dehydrogenase E2 component (dihydrolipoyllysine-residue acetyltransferase): Gasu_17610, Gasu_33530, Gasu_57350.
- Alternative to steps 1-3: Pyruvate => Acetyl-CoA. Pyruvate + CoA + NAD+ <=> Acetyl-CoA + CO2 + NADH + H+ (R00209, EC 1.2.1.104). Catalysed by pyruvate dehydrogenase E1 component subunit alpha: Gasu_40510, Gasu_46140, odpA; pyruvate dehydrogenase E1 component subunit beta: Gasu_14450; dihydrolipoyl dehydrogenase: Gasu_15110, Gasu_58060; pyruvate dehydrogenase E2 component (dihydrolipoyllysine-residue acetyltransferase): Gasu_17610, Gasu_33530, Gasu_57350.
(4) Enzyme N6-(dihydrolipoyl)lysine <=> Enzyme N6-(lipoyl)lysine. Enzyme N6-(dihydrolipoyl)lysine + NAD+ <=> Enzyme N6-(lipoyl)lysine + NADH + H+ (R07618, EC 1.8.1.4). Catalysed by dihydrolipoyl dehydrogenase: Gasu_15110, Gasu_58060.

Citrate cycle (TCA cycle, Krebs cycle) (module M00009, partly present)
(1) Acetyl-CoA + Oxaloacetate <=> Citrate. Reaction R00351 (Gasu_20130, Gasu_29750, Gasu_49600, Gasu_54100, Gasu_62510), as in step 1 of module M00010.
(2) Citrate <=> Isocitrate. Reaction R01325 (Gasu_24420), as in step 2 of module M00010. Then: Reaction R01900 (Gasu_24420), as in step 2 of module M00010. Alternatively: Reaction R01324 (Gasu_24420), as in step 2 of module M00010.
(3) Isocitrate => 2-Oxoglutarate. Reaction R01899 (Gasu_16070), as in step 3 of module M00010. Then: Reaction R00268 (Gasu_16070), as in step 3 of module M00010. Alternatively: Reaction R00267 (Gasu_16070), as in step 3 of module M00010. Alternatively: Reaction R00709 (Gasu_48810, Gasu_55090), as in step 3 of module M00010.
(4) 2-Oxoglutarate + Enzyme N6-(lipoyl)lysine => [Dihydrolipoyllysine-residue succinyltransferase] S-succinyldihydrolipoyllysine. 2-Oxoglutarate + Thiamin diphosphate <=> 3-Carboxy-1-hydroxypropyl-ThPP + CO2 (R00621, EC 1.2.4.2). Catalysed by 2-oxoglutarate dehydrogenase E1 component: Gasu_10700, Gasu_23210. Then: 3-Carboxy-1-hydroxypropyl-ThPP + Enzyme N6-(lipoyl)lysine <=> [Dihydrolipoyllysine-residue succinyltransferase] S-succinyldihydrolipoyllysine + Thiamin diphosphate (R03316, EC 1.2.4.2). Catalysed by 2-oxoglutarate dehydrogenase E1 component: Gasu_10700, Gasu_23210. Alternatively: 2-Oxoglutarate + Enzyme N6-(lipoyl)lysine <=> [Dihydrolipoyllysine-residue succinyltransferase] S-succinyldihydrolipoyllysine + CO2 (R01700, EC 1.2.4.2). Catalysed by 2-oxoglutarate dehydrogenase E1 component: Gasu_10700, Gasu_23210.
(5) [Dihydrolipoyllysine-residue succinyltransferase] S-succinyldihydrolipoyllysine <=> Succinyl-CoA + Enzyme N6-(dihydrolipoyl)lysine. Succinyl-CoA + Enzyme N6-(dihydrolipoyl)lysine <=> CoA + [Dihydrolipoyllysine-residue succinyltransferase] S-succinyldihydrolipoyllysine (R02570, EC 2.3.1.61). Catalysed by 2-oxoglutarate dehydrogenase E2 component (dihydrolipoamide succinyltransferase): Gasu_32380.
(6) Enzyme N6-(dihydrolipoyl)lysine <=> Enzyme N6-(lipoyl)lysine. Reaction R07618 (Gasu_15110, Gasu_58060), as in step 4 of module M00307.
(7) Succinyl-CoA <=> Succinate. GTP + Succinate + CoA <=> GDP + Orthophosphate + Succinyl-CoA (R00432, EC 6.2.1.4). Catalysed by succinyl-CoA synthetase alpha subunit: Gasu_11120; succinyl-CoA synthetase beta subunit: Gasu_22120. Alternatively: ITP + Succinate + CoA <=> IDP + Orthophosphate + Succinyl-CoA (R00727, EC 6.2.1.4). Catalysed by succinyl-CoA synthetase alpha subunit: Gasu_11120; succinyl-CoA synthetase beta subunit: Gasu_22120.
(8) Succinate <=> Fumarate. Quinone + Succinate <=> Hydroquinone + Fumarate (R02164, EC 1.3.5.1). Catalysed by succinate dehydrogenase (ubiquinone) flavoprotein subunit: Gasu_13120.
(9) Fumarate <=> (S)-Malate. (S)-Malate <=> Fumarate + H2O (R01082, EC 4.2.1.2). Catalysed by fumarate hydratase, class II: Gasu_00620.
(10) (S)-Malate <=> Oxaloacetate. (S)-Malate + NAD+ <=> Oxaloacetate + NADH + H+ (R00342, EC 1.1.1.37). Catalysed by malate dehydrogenase: Gasu_29530; malate dehydrogenase: Gasu_00540, Gasu_34250.

Further reactions
- Acetyl-CoA + Oxaloacetate <=> Citrate. ATP + Citrate + CoA <=> ADP + Orthophosphate + Acetyl-CoA + Oxaloacetate (R00352, EC 2.3.3.8). Catalysed by ATP citrate (pro-S)-lyase: Gasu_13530, Gasu_13540.

Compounds on the reference map, across all species
Pyruvate; Acetyl-CoA; 2-Oxoglutarate; Oxaloacetate; Succinate; Thiamin diphosphate; Phosphoenolpyruvate; Succinyl-CoA; Fumarate; (S)-Malate; Citrate; Isocitrate; cis-Aconitate; 2-(alpha-Hydroxyethyl)thiamine diphosphate; Oxalosuccinate; 3-Carboxy-1-hydroxypropyl-ThPP; Enzyme N6-(lipoyl)lysine; Enzyme N6-(dihydrolipoyl)lysine; [Dihydrolipoyllysine-residue succinyltransferase] S-succinyldihydrolipoyllysine; [Dihydrolipoyllysine-residue acetyltransferase] S-acetyldihydrolipoyllysine

Modules complete in this genome
- Citrate cycle, first carbon oxidation, oxaloacetate => 2-oxoglutarate (M00010)
- Pyruvate oxidation, pyruvate => acetyl-CoA (M00307)

Related pathways
- Glycolysis / Gluconeogenesis; Ascorbate and aldarate metabolism; Fatty acid biosynthesis; Fatty acid elongation; Fatty acid degradation; Oxidative phosphorylation; Arginine biosynthesis; Alanine, aspartate and glutamate metabolism; Valine, leucine and isoleucine degradation; Tyrosine metabolism; D-Amino acid metabolism; Glyoxylate and dicarboxylate metabolism
